MapMan bin: Protein homeostasis > proteolysis > metallopeptidase activities > FtsH endopeptidase activities > FtsH mitochondrial protease complexes > component FtsH4/11
Species: Fragaria vesca
Database: MapMan bin assignment (PLAZA 5.0)
Identifier: 19.4.5.8.1.1
Parent bin: Protein homeostasis > proteolysis > metallopeptidase activities > FtsH endopeptidase activities > FtsH mitochondrial protease complexes

Genes assigned to this bin (3):
- FvH4_5g23210
- FvH4_2g31730
- FvH4_1g07720
